Ubiquinone biosynthesis in Trypanosoma theileri

Class: Cofactor biosynthesis. Proteins placed by automatic annotation (unreviewed entries).

Member: 2-methoxy-6-polyprenyl-1,4-benzoquinol methylase (EC 2.1.1.201). Genes: TM35_000063630 (A0A1X0P3H6)
  a 2-methoxy-6-(all-trans-polyprenyl)benzene-1,4-diol + S-adenosyl-L-methionine = a 5-methoxy-2-methyl-3-(all-trans-polyprenyl)benzene-1,4-diol + S-adenosyl-L-homocysteine + H(+) [RHEA:28286]
Member: 3-demethylubiquinol 3-O-methyltransferase (EC 2.1.1.64); polyprenyldihydroxybenzoate methyltransferase (EC 2.1.1.114). Genes: TM35_000042480 (A0A1X0P511)
  a 3-demethylubiquinol + S-adenosyl-L-methionine = a ubiquinol + S-adenosyl-L-homocysteine + H(+) [RHEA:44380]
  a 3-demethylubiquinone + S-adenosyl-L-methionine = a ubiquinone + S-adenosyl-L-homocysteine [RHEA:81215]
  a 3,4-dihydroxy-5-(all-trans-polyprenyl)benzoate + S-adenosyl-L-methionine = a 4-hydroxy-3-methoxy-5-(all-trans-polyprenyl)benzoate + S-adenosyl-L-homocysteine + H(+) [RHEA:44452]
Member: 4-hydroxybenzoate polyprenyltransferase (EC 2.5.1.39). Genes: TM35_000242710 (A0A1X0NRA0)
  an all-trans-polyprenyl diphosphate + 4-hydroxybenzoate = a 4-hydroxy-3-(all-trans-polyprenyl)benzoate + diphosphate [RHEA:44504]
Member: 3-demethoxyubiquinol 3-hydroxylase (EC 1.14.99.60). Genes: TM35_000013300 (A0A1X0P9Z6)
  a 5-methoxy-2-methyl-3-(all-trans-polyprenyl)benzene-1,4-diol + AH2 + O2 = a 3-demethylubiquinol + A + H2O [RHEA:50908]
Member: 4-hydroxy-3-methoxy-5-polyprenylbenzoate decarboxylase (EC 4.1.1.130). Genes: TM35_000461550 (A0A1X0NI19)
  a 4-hydroxy-3-methoxy-5-(all-trans-polyprenyl)benzoate + H(+) = a 2-methoxy-6-(all-trans-polyprenyl)phenol + CO2 [RHEA:81179]
Other members. Genes: TM35_000291550 (A0A1X0NP57)
